Glycine, serine and threonine metabolism - Thalassiosira pseudonana
KEGG pathway tps00260
Organism: Thalassiosira pseudonana (Eukaryotes > Protists > Stramenopiles > Diatoms)
Projected from a reference pathway through KEGG orthologs, so not all of it need apply to this organism.
Class: Metabolism > Amino acid metabolism

[Serine biosynthesis, glycerate-3P => serine (module M00020, complete in this genome)]
(1) 3-Phospho-D-glycerate <=> 3-Phosphonooxypyruvate. 3-Phospho-D-glycerate + NAD+ <=> 3-Phosphonooxypyruvate + NADH + H+ (R01513, EC 1.1.1.95). Catalysed by D-3-phosphoglycerate dehydrogenase / 2-oxoglutarate reductase: THAPSDRAFT_25130, THAPSDRAFT_268970.
(2) 3-Phosphonooxypyruvate <=> O-Phospho-L-serine. O-Phospho-L-serine + 2-Oxoglutarate <=> 3-Phosphonooxypyruvate + L-Glutamate (R04173, EC 2.6.1.52). Catalysed by phosphoserine aminotransferase: THAPSDRAFT_14979.
(3) O-Phospho-L-serine => L-Serine. O-Phospho-L-serine + H2O <=> L-Serine + Orthophosphate (R00582, EC 3.1.3.3). Catalysed by phosphoserine phosphatase: THAPSDRAFT_32137.

[Glycine cleavage system (module M00621, complete in this genome)]
(1) Glycine + Lipoylprotein <=> [Protein]-S8-aminomethyldihydrolipoyllysine + CO2 (R03425, EC 1.4.4.2). Catalysed by glycine cleavage system P protein (glycine dehydrogenase): GDCP (THAPSDRAFT_39799).
(2) [Protein]-S8-aminomethyldihydrolipoyllysine + Tetrahydrofolate <=> Dihydrolipoylprotein + 5,10-Methylenetetrahydrofolate + Ammonia (R04125, EC 2.1.2.10). Catalysed by glycine cleavage system T protein (aminomethyltransferase): GDCT (THAPSDRAFT_36208).
(3) Dihydrolipoylprotein => Lipoylprotein. Dihydrolipoylprotein + NAD+ <=> Lipoylprotein + NADH + H+ (R03815, EC 1.8.1.4). Catalysed by dihydrolipoyl dehydrogenase: DLDH2 (THAPSDRAFT_24399), LPD (THAPSDRAFT_36716).
(4) From the substrate of step 2: Glycine + Tetrahydrofolate => Ammonia + 5,10-Methylenetetrahydrofolate. Glycine + Tetrahydrofolate + NAD+ <=> 5,10-Methylenetetrahydrofolate + Ammonia + CO2 + NADH + H+ (R01221, EC 1.4.1.27). Catalysed by glycine cleavage system P protein (glycine dehydrogenase): GDCP; dihydrolipoyl dehydrogenase: DLDH2, LPD; glycine cleavage system T protein (aminomethyltransferase): GDCT; glycine cleavage system H protein: GDCH (THAPSDRAFT_28521).

[Threonine biosynthesis, aspartate => homoserine => threonine (module M00018, partly present)]
(1) L-Aspartate => 4-Phospho-L-aspartate. ATP + L-Aspartate <=> ADP + 4-Phospho-L-aspartate (R00480, EC 2.7.2.4). Catalysed by aspartate kinase: THAPSDRAFT_269371; bifunctional aspartokinase / homoserine dehydrogenase 1: THAPS_29008.
(2) 4-Phospho-L-aspartate => L-Aspartate 4-semialdehyde. Reaction R02291. No gene is listed for this step.
(3) L-Aspartate 4-semialdehyde <=> L-Homoserine. L-Homoserine + NAD+ <=> L-Aspartate 4-semialdehyde + NADH + H+ (R01773, EC 1.1.1.3). Catalysed by bifunctional aspartokinase / homoserine dehydrogenase 1: THAPS_29008. Alternatively: L-Homoserine + NADP+ <=> L-Aspartate 4-semialdehyde + NADPH + H+ (R01775, EC 1.1.1.3). Catalysed by bifunctional aspartokinase / homoserine dehydrogenase 1: THAPS_29008.
(4) L-Homoserine => O-Phospho-L-homoserine. ATP + L-Homoserine <=> ADP + O-Phospho-L-homoserine (R01771, EC 2.7.1.39). Catalysed by homoserine kinase: THAPSDRAFT_28592.
(5) O-Phospho-L-homoserine => L-Threonine. O-Phospho-L-homoserine + H2O <=> L-Threonine + Orthophosphate (R01466, EC 4.2.3.1). Catalysed by threonine synthase: THAPSDRAFT_268070, THAPSDRAFT_269704.

[Further reactions]
  Glycine <=> L-Serine. 5,10-Methylenetetrahydrofolate + Glycine + H2O <=> Tetrahydrofolate + L-Serine (R00945, EC 2.1.2.1). Catalysed by glycine hydroxymethyltransferase: THAPSDRAFT_26031, THAPSDRAFT_26190, THAPS_269942.
  L-Serine => Pyruvate. L-Serine <=> Pyruvate + Ammonia (R00220, EC 4.3.1.17, 4.3.1.19). Catalysed by threonine dehydratase: THAPSDRAFT_14147; L-serine/L-threonine ammonia-lyase: THAPSDRAFT_262207.
  L-Threonine <=> Glycine. L-Threonine <=> Glycine + Acetaldehyde (R00751, EC 4.1.2.48). Catalysed by threonine aldolase: THAPSDRAFT_33203.
  Glycine => Glyoxylate. Glycine + H2O + Oxygen <=> Glyoxylate + Ammonia + Hydrogen peroxide (R00366, EC 1.4.3.3). Catalysed by D-amino-acid oxidase: THAPSDRAFT_1310.
  Glycine <=> L-Allothreonine. L-Allothreonine <=> Glycine + Acetaldehyde (R06171, EC 4.1.2.48). Catalysed by threonine aldolase: THAPSDRAFT_33203.
  L-Threonine => 2-Oxobutanoate. L-Threonine <=> 2-Oxobutanoate + Ammonia (R00996, EC 4.3.1.19). Catalysed by threonine dehydratase: THAPSDRAFT_14147; L-serine/L-threonine ammonia-lyase: THAPSDRAFT_262207.
  L-Serine => L-Tryptophan. L-Serine + Indoleglycerol phosphate <=> L-Tryptophan + D-Glyceraldehyde 3-phosphate + H2O (R02722, EC 4.2.1.20). Catalysed by tryptophan synthase: trpAB (THAPSDRAFT_25605).
  D-Glycerate => 2-Phospho-D-glycerate. D-Glycerate + ATP <=> 2-Phospho-D-glycerate + ADP (R08572, EC 2.7.1.165). Catalysed by glycerate 2-kinase: THAPSDRAFT_261750.
  2-Phospho-D-glycerate <=> 3-Phospho-D-glycerate (R01518, EC 5.4.2.11). Catalysed by 2,3-bisphosphoglycerate-dependent phosphoglycerate mutase: THAPSDRAFT_17651, THAPSDRAFT_17735, THAPSDRAFT_260919, PGAM4 (THAPSDRAFT_263397), PGAM2 (THAPSDRAFT_27850), PGAM1 (THAPSDRAFT_28350).

[Modules complete in this genome]
  Serine biosynthesis, glycerate-3P => serine (M00020)
  Glycine cleavage system (M00621)
